Glycerolipid metabolism in Oncorhynchus tshawytscha (part 1 of 3)

Class: Lipid metabolism. Proteins placed by automatic annotation (unreviewed entries).

Member: diacylglycerol kinase (ATP) (EC 2.7.1.107). Genes: DGKQ (A0A8C8C4A0), DGKE (A0A8C8CJK4), DGKD (A0A8C8CZ24), si:dkey-172j4.3 (A0A8C8FQU2), DGKH (A0A8C8H8C1), LOC112238399 (A0A8C8HG02), LOC112264172 (A0A8C8JN73), LOC112249011 (A0A8C8LV81)
  a 1,2-diacyl-sn-glycerol + ATP = a 1,2-diacyl-sn-glycero-3-phosphate + ADP + H(+) [RHEA:10272]
  1,2-di-(9Z-octadecenoyl)-sn-glycerol + ATP = 1,2-di-(9Z-octadecenoyl)-sn-glycero-3-phosphate + ADP + H(+) [RHEA:40327]
Member: diacylglycerol kinase (ATP) (EC 2.7.1.107); acylglycerol kinase (EC 2.7.1.94); ceramide kinase (EC 2.7.1.138). Genes: AGK (A0A8C8IDF2)
  a 1,2-diacyl-sn-glycerol + ATP = a 1,2-diacyl-sn-glycero-3-phosphate + ADP + H(+) [RHEA:10272]
  1,2-di-(9Z-octadecenoyl)-sn-glycerol + ATP = 1,2-di-(9Z-octadecenoyl)-sn-glycero-3-phosphate + ADP + H(+) [RHEA:40327]
  a 2-acylglycerol + ATP = a 2-acyl-sn-glycerol 3-phosphate + ADP + H(+) [RHEA:39847]
  1-(9Z-octadecenoyl)-sn-glycerol + ATP = 1-(9Z-octadecenoyl)-sn-glycero-3-phosphate + ADP + H(+) [RHEA:41079]
  a 1-acyl-sn-glycerol + ATP = a 1-acyl-sn-glycero-3-phosphate + ADP + H(+) [RHEA:33747]
  1-(5Z,8Z,11Z,14Z-eicosatetraenoyl)-sn-glycerol + ATP = 1-(5Z,8Z,11Z,14Z-eicosatetraenoyl)-sn-glycero-3-phosphate + ADP + H(+) [RHEA:43328]
  1-hexadecanoyl-sn-glycerol + ATP = 1-hexadecanoyl-sn-glycero-3-phosphate + ADP + H(+) [RHEA:43308]
  N-(hexanoyl)sphing-4-enine + ATP = N-hexanoylsphing-4-enine 1-phosphate + ADP + H(+) [RHEA:43312]
  2-(5Z,8Z,11Z,14Z-eicosatetraenoyl)-glycerol + ATP = 2-(5Z,8Z,11Z,14Z-eicosatetraenoyl)-sn-glycero-3-phosphate + ADP + H(+) [RHEA:43316]
  a monoacylglycerol + ATP = a monoacyl-sn-glycero-3-phosphate + ADP + H(+) [RHEA:19293]
  an N-acylsphing-4-enine + ATP = an N-acylsphing-4-enine 1-phosphate + ADP + H(+) [RHEA:17929]
Member: diacylglycerol kinase (ATP) (EC 2.7.1.107). Genes: DGKZ (A0A8C8FQN7), dgkzb (A0A8C8JH23)
  a 1,2-diacyl-sn-glycerol + ATP = a 1,2-diacyl-sn-glycero-3-phosphate + ADP + H(+) [RHEA:10272]
  1,2-di-(9Z-octadecenoyl)-sn-glycerol + ATP = 1,2-di-(9Z-octadecenoyl)-sn-glycero-3-phosphate + ADP + H(+) [RHEA:40327]
  1-octadecanoyl-2-(5Z,8Z,11Z,14Z-eicosatetraenoyl)-sn-glycerol + ATP = 1-octadecanoyl-2-(5Z,8Z,11Z,14Z-eicosatetraenoyl)-sn-glycero-3-phosphate + ADP + H(+) [RHEA:40323]
Member: diacylglycerol kinase (ATP) (EC 2.7.1.107). Genes: LOC112215931 (A0A8C8CZ56), DGKB (A0A8C8FMX9), DGKG (A0A8C8GYV7)
  a 1,2-diacyl-sn-glycerol + ATP = a 1,2-diacyl-sn-glycero-3-phosphate + ADP + H(+) [RHEA:10272]
  1,2-di-(9Z-octadecenoyl)-sn-glycerol + ATP = 1,2-di-(9Z-octadecenoyl)-sn-glycero-3-phosphate + ADP + H(+) [RHEA:40327]
  1-octadecanoyl-2-(5Z,8Z,11Z,14Z-eicosatetraenoyl)-sn-glycerol + ATP = 1-octadecanoyl-2-(5Z,8Z,11Z,14Z-eicosatetraenoyl)-sn-glycero-3-phosphate + ADP + H(+) [RHEA:40323]
  1,2-didecanoyl-sn-glycerol + ATP = 1,2-didecanoyl-sn-glycero-3-phosphate + ADP + H(+) [RHEA:43428]
Member: diacylglycerol kinase (ATP) (EC 2.7.1.107); alkylglycerol kinase (EC 2.7.1.93). Genes: dgkzb (A0A8C8JEX3)
  a 1,2-diacyl-sn-glycerol + ATP = a 1,2-diacyl-sn-glycero-3-phosphate + ADP + H(+) [RHEA:10272]
  1,2-di-(9Z-octadecenoyl)-sn-glycerol + ATP = 1,2-di-(9Z-octadecenoyl)-sn-glycero-3-phosphate + ADP + H(+) [RHEA:40327]
  1-octadecanoyl-2-(5Z,8Z,11Z,14Z-eicosatetraenoyl)-sn-glycerol + ATP = 1-octadecanoyl-2-(5Z,8Z,11Z,14Z-eicosatetraenoyl)-sn-glycero-3-phosphate + ADP + H(+) [RHEA:40323]
  1,2-didecanoyl-sn-glycerol + ATP = 1,2-didecanoyl-sn-glycero-3-phosphate + ADP + H(+) [RHEA:43428]
  a 1-O-alkyl-sn-glycerol + ATP = a 1-O-alkyl-sn-glycero-3-phosphate + ADP + H(+) [RHEA:16937]
  1-O-hexadecyl-sn-glycerol + ATP = 1-O-hexadecyl-sn-glycero-3-phosphate + ADP + H(+) [RHEA:41672]
  1-O-alkyl-2-acyl-sn-glycerol + ATP = 1-O-alkyl-2-acyl-sn-glycero-3-phosphate + ADP + H(+) [RHEA:44072]
  1-O-hexadecyl-2-acetyl-sn-glycerol + ATP = 1-O-hexadecyl-2-acetyl-sn-glycero-3-phosphate + ADP + H(+) [RHEA:41676]
  1-O-hexadecyl-2-(5Z,8Z,11Z,14Z-eicosatetraenoyl)-sn-glycerol + ATP = 1-O-hexadecyl-2-(5Z,8Z,11Z,14Z-eicosatetraenoyl)-sn-glycero-3-phosphate + ADP + H(+) [RHEA:40403]
  1-hexadecanoyl-2-(9Z-octadecenoyl)-sn-glycerol + ATP = 1-hexadecanoyl-2-(9Z-octadecenoyl)-sn-glycero-3-phosphate + ADP + H(+) [RHEA:43416]
  1-O-hexadecyl-2-(9Z-octadecenoyl)-sn-glycerol + ATP = 1-O-hexadecyl-2-(9Z-octadecenoyl)-sn-glycero-3-phosphate + ADP + H(+) [RHEA:40407]
  1-hexadecanoyl-2-(5Z,8Z,11Z,14Z-eicosatetraenoyl)-sn-glycerol + ATP = 1-hexadecanoyl-2-(5Z,8Z,11Z,14Z-eicosatetraenoyl)-sn-glycero-3-phosphate + ADP + H(+) [RHEA:40335]
  1,2-di-(5Z,8Z,11Z,14Z)-eicosatetraenoyl-sn-glycerol + ATP = 1,2-di-(5Z,8Z,11Z,14Z)-eicosatetraenoyl-sn-glycero-3-phosphate + ADP + H(+) [RHEA:40351]
  1-eicosanoyl-2-(5Z,8Z,11Z,14Z)-eicosatetraenoyl-sn-glycerol + ATP = 1-eicosanoyl-2-(5Z,8Z,11Z,14Z)-eicosatetraenoyl-sn-glycero-3-phosphate + ADP + H(+) [RHEA:40331]
  1-octadecanoyl-2-(9Z-octadecenoyl)-sn-glycerol + ATP = 1-octadecanoyl-2-(9Z-octadecenoyl)-sn-glycero-3-phosphate + ADP + H(+) [RHEA:43424]
  1-octadecanoyl-2-(4Z,7Z,10Z,13Z,16Z,19Z-docosahexaenoyl)-sn-glycerol + ATP = 1-octadecanoyl-2-(4Z,7Z,10Z,13Z,16Z,19Z-docosahexaenoyl)-sn-glycero-3-phosphate + ADP + H(+) [RHEA:40359]
  1,2-ditetradecanoyl-sn-glycerol + ATP = 1,2-ditetradecanoyl-sn-glycero-3-phosphate + ADP + H(+) [RHEA:43444]
  1-(9Z-octadecenoyl)-2-hexadecanoyl-sn-glycerol + ATP = 1-(9Z)-octadecenoyl-2-hexadecanoyl-sn-glycero-3-phosphate + ADP + H(+) [RHEA:43420]
Member: diacylglycerol kinase (ATP) (EC 2.7.1.107); alkylglycerol kinase (EC 2.7.1.93). Genes: LOC112264172 (A0A8C8JM87)
  a 1,2-diacyl-sn-glycerol + ATP = a 1,2-diacyl-sn-glycero-3-phosphate + ADP + H(+) [RHEA:10272]
  1,2-di-(9Z-octadecenoyl)-sn-glycerol + ATP = 1,2-di-(9Z-octadecenoyl)-sn-glycero-3-phosphate + ADP + H(+) [RHEA:40327]
  1-octadecanoyl-2-(5Z,8Z,11Z,14Z-eicosatetraenoyl)-sn-glycerol + ATP = 1-octadecanoyl-2-(5Z,8Z,11Z,14Z-eicosatetraenoyl)-sn-glycero-3-phosphate + ADP + H(+) [RHEA:40323]
  1,2-didecanoyl-sn-glycerol + ATP = 1,2-didecanoyl-sn-glycero-3-phosphate + ADP + H(+) [RHEA:43428]
  a 1-O-alkyl-sn-glycerol + ATP = a 1-O-alkyl-sn-glycero-3-phosphate + ADP + H(+) [RHEA:16937]
  1-O-alkyl-2-acyl-sn-glycerol + ATP = 1-O-alkyl-2-acyl-sn-glycero-3-phosphate + ADP + H(+) [RHEA:44072]
  1-O-hexadecyl-sn-glycerol + ATP = 1-O-hexadecyl-sn-glycero-3-phosphate + ADP + H(+) [RHEA:41672]
  1-O-hexadecyl-2-acetyl-sn-glycerol + ATP = 1-O-hexadecyl-2-acetyl-sn-glycero-3-phosphate + ADP + H(+) [RHEA:41676]
  1-O-hexadecyl-2-(5Z,8Z,11Z,14Z-eicosatetraenoyl)-sn-glycerol + ATP = 1-O-hexadecyl-2-(5Z,8Z,11Z,14Z-eicosatetraenoyl)-sn-glycero-3-phosphate + ADP + H(+) [RHEA:40403]
  1-hexadecanoyl-2-(9Z-octadecenoyl)-sn-glycerol + ATP = 1-hexadecanoyl-2-(9Z-octadecenoyl)-sn-glycero-3-phosphate + ADP + H(+) [RHEA:43416]
  1-O-hexadecyl-2-(9Z-octadecenoyl)-sn-glycerol + ATP = 1-O-hexadecyl-2-(9Z-octadecenoyl)-sn-glycero-3-phosphate + ADP + H(+) [RHEA:40407]
  1-hexadecanoyl-2-(5Z,8Z,11Z,14Z-eicosatetraenoyl)-sn-glycerol + ATP = 1-hexadecanoyl-2-(5Z,8Z,11Z,14Z-eicosatetraenoyl)-sn-glycero-3-phosphate + ADP + H(+) [RHEA:40335]
  1,2-di-(5Z,8Z,11Z,14Z)-eicosatetraenoyl-sn-glycerol + ATP = 1,2-di-(5Z,8Z,11Z,14Z)-eicosatetraenoyl-sn-glycero-3-phosphate + ADP + H(+) [RHEA:40351]
  1-eicosanoyl-2-(5Z,8Z,11Z,14Z)-eicosatetraenoyl-sn-glycerol + ATP = 1-eicosanoyl-2-(5Z,8Z,11Z,14Z)-eicosatetraenoyl-sn-glycero-3-phosphate + ADP + H(+) [RHEA:40331]
  1-octadecanoyl-2-(9Z-octadecenoyl)-sn-glycerol + ATP = 1-octadecanoyl-2-(9Z-octadecenoyl)-sn-glycero-3-phosphate + ADP + H(+) [RHEA:43424]
  1,2-ditetradecanoyl-sn-glycerol + ATP = 1,2-ditetradecanoyl-sn-glycero-3-phosphate + ADP + H(+) [RHEA:43444]
  1-(9Z-octadecenoyl)-2-hexadecanoyl-sn-glycerol + ATP = 1-(9Z)-octadecenoyl-2-hexadecanoyl-sn-glycero-3-phosphate + ADP + H(+) [RHEA:43420]
  1-octadecanoyl-2-(4Z,7Z,10Z,13Z,16Z,19Z-docosahexaenoyl)-sn-glycerol + ATP = 1-octadecanoyl-2-(4Z,7Z,10Z,13Z,16Z,19Z-docosahexaenoyl)-sn-glycero-3-phosphate + ADP + H(+) [RHEA:40359]
Member: diacylglycerol kinase (ATP) (EC 2.7.1.107); alkylglycerol kinase (EC 2.7.1.93). Genes: LOC112221848 (A0A8C8GI43)
  a 1,2-diacyl-sn-glycerol + ATP = a 1,2-diacyl-sn-glycero-3-phosphate + ADP + H(+) [RHEA:10272]
  1,2-di-(9Z-octadecenoyl)-sn-glycerol + ATP = 1,2-di-(9Z-octadecenoyl)-sn-glycero-3-phosphate + ADP + H(+) [RHEA:40327]
  1-octadecanoyl-2-(5Z,8Z,11Z,14Z-eicosatetraenoyl)-sn-glycerol + ATP = 1-octadecanoyl-2-(5Z,8Z,11Z,14Z-eicosatetraenoyl)-sn-glycero-3-phosphate + ADP + H(+) [RHEA:40323]
  1,2-didecanoyl-sn-glycerol + ATP = 1,2-didecanoyl-sn-glycero-3-phosphate + ADP + H(+) [RHEA:43428]
  a 1-O-alkyl-sn-glycerol + ATP = a 1-O-alkyl-sn-glycero-3-phosphate + ADP + H(+) [RHEA:16937]
  1-O-alkyl-2-acyl-sn-glycerol + ATP = 1-O-alkyl-2-acyl-sn-glycero-3-phosphate + ADP + H(+) [RHEA:44072]
  1-O-hexadecyl-sn-glycerol + ATP = 1-O-hexadecyl-sn-glycero-3-phosphate + ADP + H(+) [RHEA:41672]
  1-O-hexadecyl-2-acetyl-sn-glycerol + ATP = 1-O-hexadecyl-2-acetyl-sn-glycero-3-phosphate + ADP + H(+) [RHEA:41676]
  1-O-hexadecyl-2-(5Z,8Z,11Z,14Z-eicosatetraenoyl)-sn-glycerol + ATP = 1-O-hexadecyl-2-(5Z,8Z,11Z,14Z-eicosatetraenoyl)-sn-glycero-3-phosphate + ADP + H(+) [RHEA:40403]
  1-hexadecanoyl-2-(9Z-octadecenoyl)-sn-glycerol + ATP = 1-hexadecanoyl-2-(9Z-octadecenoyl)-sn-glycero-3-phosphate + ADP + H(+) [RHEA:43416]
  1-O-hexadecyl-2-(9Z-octadecenoyl)-sn-glycerol + ATP = 1-O-hexadecyl-2-(9Z-octadecenoyl)-sn-glycero-3-phosphate + ADP + H(+) [RHEA:40407]
  1,2-dihexadecanoyl-sn-glycerol + ATP = 1,2-dihexadecanoyl-sn-glycero-3-phosphate + ADP + H(+) [RHEA:63324]
  2-(9Z-octadecenoyl)-glycerol + ATP = 2-(9Z-octadecenoyl)-sn-glycero-3-phosphate + ADP + H(+) [RHEA:63328]
Member: diacylglycerol kinase (ATP) (EC 2.7.1.107); alkylglycerol kinase (EC 2.7.1.93). Genes: dgkzb (A0A8C8JBW4), LOC112264172 (A0A8C8MKG6)
  a 1,2-diacyl-sn-glycerol + ATP = a 1,2-diacyl-sn-glycero-3-phosphate + ADP + H(+) [RHEA:10272]
  1,2-di-(9Z-octadecenoyl)-sn-glycerol + ATP = 1,2-di-(9Z-octadecenoyl)-sn-glycero-3-phosphate + ADP + H(+) [RHEA:40327]
  1-octadecanoyl-2-(5Z,8Z,11Z,14Z-eicosatetraenoyl)-sn-glycerol + ATP = 1-octadecanoyl-2-(5Z,8Z,11Z,14Z-eicosatetraenoyl)-sn-glycero-3-phosphate + ADP + H(+) [RHEA:40323]
  1,2-didecanoyl-sn-glycerol + ATP = 1,2-didecanoyl-sn-glycero-3-phosphate + ADP + H(+) [RHEA:43428]
  a 1-O-alkyl-sn-glycerol + ATP = a 1-O-alkyl-sn-glycero-3-phosphate + ADP + H(+) [RHEA:16937]
  1-O-alkyl-2-acyl-sn-glycerol + ATP = 1-O-alkyl-2-acyl-sn-glycero-3-phosphate + ADP + H(+) [RHEA:44072]
  1-O-hexadecyl-2-acetyl-sn-glycerol + ATP = 1-O-hexadecyl-2-acetyl-sn-glycero-3-phosphate + ADP + H(+) [RHEA:41676]
  1-O-hexadecyl-sn-glycerol + ATP = 1-O-hexadecyl-sn-glycero-3-phosphate + ADP + H(+) [RHEA:41672]
  1-O-hexadecyl-2-(5Z,8Z,11Z,14Z-eicosatetraenoyl)-sn-glycerol + ATP = 1-O-hexadecyl-2-(5Z,8Z,11Z,14Z-eicosatetraenoyl)-sn-glycero-3-phosphate + ADP + H(+) [RHEA:40403]
  1-hexadecanoyl-2-(9Z-octadecenoyl)-sn-glycerol + ATP = 1-hexadecanoyl-2-(9Z-octadecenoyl)-sn-glycero-3-phosphate + ADP + H(+) [RHEA:43416]
  1-O-hexadecyl-2-(9Z-octadecenoyl)-sn-glycerol + ATP = 1-O-hexadecyl-2-(9Z-octadecenoyl)-sn-glycero-3-phosphate + ADP + H(+) [RHEA:40407]
  1-eicosanoyl-2-(5Z,8Z,11Z,14Z)-eicosatetraenoyl-sn-glycerol + ATP = 1-eicosanoyl-2-(5Z,8Z,11Z,14Z)-eicosatetraenoyl-sn-glycero-3-phosphate + ADP + H(+) [RHEA:40331]
  1-hexadecanoyl-2-(5Z,8Z,11Z,14Z-eicosatetraenoyl)-sn-glycerol + ATP = 1-hexadecanoyl-2-(5Z,8Z,11Z,14Z-eicosatetraenoyl)-sn-glycero-3-phosphate + ADP + H(+) [RHEA:40335]
  1,2-di-(5Z,8Z,11Z,14Z)-eicosatetraenoyl-sn-glycerol + ATP = 1,2-di-(5Z,8Z,11Z,14Z)-eicosatetraenoyl-sn-glycero-3-phosphate + ADP + H(+) [RHEA:40351]
  1,2-ditetradecanoyl-sn-glycerol + ATP = 1,2-ditetradecanoyl-sn-glycero-3-phosphate + ADP + H(+) [RHEA:43444]
  1-octadecanoyl-2-(4Z,7Z,10Z,13Z,16Z,19Z-docosahexaenoyl)-sn-glycerol + ATP = 1-octadecanoyl-2-(4Z,7Z,10Z,13Z,16Z,19Z-docosahexaenoyl)-sn-glycero-3-phosphate + ADP + H(+) [RHEA:40359]
  1-(9Z-octadecenoyl)-2-hexadecanoyl-sn-glycerol + ATP = 1-(9Z)-octadecenoyl-2-hexadecanoyl-sn-glycero-3-phosphate + ADP + H(+) [RHEA:43420]
  1-octadecanoyl-2-(9Z-octadecenoyl)-sn-glycerol + ATP = 1-octadecanoyl-2-(9Z-octadecenoyl)-sn-glycero-3-phosphate + ADP + H(+) [RHEA:43424]
Member: diacylglycerol kinase (ATP) (EC 2.7.1.107); alkylglycerol kinase (EC 2.7.1.93). Genes: dgkzb (A0A8C8JH11)
  a 1,2-diacyl-sn-glycerol + ATP = a 1,2-diacyl-sn-glycero-3-phosphate + ADP + H(+) [RHEA:10272]
  1,2-di-(9Z-octadecenoyl)-sn-glycerol + ATP = 1,2-di-(9Z-octadecenoyl)-sn-glycero-3-phosphate + ADP + H(+) [RHEA:40327]
  1-octadecanoyl-2-(5Z,8Z,11Z,14Z-eicosatetraenoyl)-sn-glycerol + ATP = 1-octadecanoyl-2-(5Z,8Z,11Z,14Z-eicosatetraenoyl)-sn-glycero-3-phosphate + ADP + H(+) [RHEA:40323]
  1,2-didecanoyl-sn-glycerol + ATP = 1,2-didecanoyl-sn-glycero-3-phosphate + ADP + H(+) [RHEA:43428]
  a 1-O-alkyl-sn-glycerol + ATP = a 1-O-alkyl-sn-glycero-3-phosphate + ADP + H(+) [RHEA:16937]
  1-O-alkyl-2-acyl-sn-glycerol + ATP = 1-O-alkyl-2-acyl-sn-glycero-3-phosphate + ADP + H(+) [RHEA:44072]
  1-O-hexadecyl-2-acetyl-sn-glycerol + ATP = 1-O-hexadecyl-2-acetyl-sn-glycero-3-phosphate + ADP + H(+) [RHEA:41676]
  1-O-hexadecyl-sn-glycerol + ATP = 1-O-hexadecyl-sn-glycero-3-phosphate + ADP + H(+) [RHEA:41672]
  1-O-hexadecyl-2-(5Z,8Z,11Z,14Z-eicosatetraenoyl)-sn-glycerol + ATP = 1-O-hexadecyl-2-(5Z,8Z,11Z,14Z-eicosatetraenoyl)-sn-glycero-3-phosphate + ADP + H(+) [RHEA:40403]
  1-hexadecanoyl-2-(9Z-octadecenoyl)-sn-glycerol + ATP = 1-hexadecanoyl-2-(9Z-octadecenoyl)-sn-glycero-3-phosphate + ADP + H(+) [RHEA:43416]
  1-O-hexadecyl-2-(9Z-octadecenoyl)-sn-glycerol + ATP = 1-O-hexadecyl-2-(9Z-octadecenoyl)-sn-glycero-3-phosphate + ADP + H(+) [RHEA:40407]
  1-hexadecanoyl-2-(5Z,8Z,11Z,14Z-eicosatetraenoyl)-sn-glycerol + ATP = 1-hexadecanoyl-2-(5Z,8Z,11Z,14Z-eicosatetraenoyl)-sn-glycero-3-phosphate + ADP + H(+) [RHEA:40335]
  1,2-di-(5Z,8Z,11Z,14Z)-eicosatetraenoyl-sn-glycerol + ATP = 1,2-di-(5Z,8Z,11Z,14Z)-eicosatetraenoyl-sn-glycero-3-phosphate + ADP + H(+) [RHEA:40351]
  1-eicosanoyl-2-(5Z,8Z,11Z,14Z)-eicosatetraenoyl-sn-glycerol + ATP = 1-eicosanoyl-2-(5Z,8Z,11Z,14Z)-eicosatetraenoyl-sn-glycero-3-phosphate + ADP + H(+) [RHEA:40331]
  1-octadecanoyl-2-(9Z-octadecenoyl)-sn-glycerol + ATP = 1-octadecanoyl-2-(9Z-octadecenoyl)-sn-glycero-3-phosphate + ADP + H(+) [RHEA:43424]
  1-(9Z-octadecenoyl)-2-hexadecanoyl-sn-glycerol + ATP = 1-(9Z)-octadecenoyl-2-hexadecanoyl-sn-glycero-3-phosphate + ADP + H(+) [RHEA:43420]
  1-octadecanoyl-2-(4Z,7Z,10Z,13Z,16Z,19Z-docosahexaenoyl)-sn-glycerol + ATP = 1-octadecanoyl-2-(4Z,7Z,10Z,13Z,16Z,19Z-docosahexaenoyl)-sn-glycero-3-phosphate + ADP + H(+) [RHEA:40359]
  1,2-ditetradecanoyl-sn-glycerol + ATP = 1,2-ditetradecanoyl-sn-glycero-3-phosphate + ADP + H(+) [RHEA:43444]
Member: diacylglycerol kinase (ATP) (EC 2.7.1.107); alkylglycerol kinase (EC 2.7.1.93). Genes: LOC112249011 (A0A8C8G5D7), LOC112264172 (A0A8C8GS72)
  a 1,2-diacyl-sn-glycerol + ATP = a 1,2-diacyl-sn-glycero-3-phosphate + ADP + H(+) [RHEA:10272]
  1,2-di-(9Z-octadecenoyl)-sn-glycerol + ATP = 1,2-di-(9Z-octadecenoyl)-sn-glycero-3-phosphate + ADP + H(+) [RHEA:40327]
  1-octadecanoyl-2-(5Z,8Z,11Z,14Z-eicosatetraenoyl)-sn-glycerol + ATP = 1-octadecanoyl-2-(5Z,8Z,11Z,14Z-eicosatetraenoyl)-sn-glycero-3-phosphate + ADP + H(+) [RHEA:40323]
  1,2-didecanoyl-sn-glycerol + ATP = 1,2-didecanoyl-sn-glycero-3-phosphate + ADP + H(+) [RHEA:43428]
  1-O-hexadecyl-sn-glycerol + ATP = 1-O-hexadecyl-sn-glycero-3-phosphate + ADP + H(+) [RHEA:41672]
  a 1-O-alkyl-sn-glycerol + ATP = a 1-O-alkyl-sn-glycero-3-phosphate + ADP + H(+) [RHEA:16937]
  1-O-alkyl-2-acyl-sn-glycerol + ATP = 1-O-alkyl-2-acyl-sn-glycero-3-phosphate + ADP + H(+) [RHEA:44072]
  1-O-hexadecyl-2-acetyl-sn-glycerol + ATP = 1-O-hexadecyl-2-acetyl-sn-glycero-3-phosphate + ADP + H(+) [RHEA:41676]
  1-O-hexadecyl-2-(9Z-octadecenoyl)-sn-glycerol + ATP = 1-O-hexadecyl-2-(9Z-octadecenoyl)-sn-glycero-3-phosphate + ADP + H(+) [RHEA:40407]
  1-O-hexadecyl-2-(5Z,8Z,11Z,14Z-eicosatetraenoyl)-sn-glycerol + ATP = 1-O-hexadecyl-2-(5Z,8Z,11Z,14Z-eicosatetraenoyl)-sn-glycero-3-phosphate + ADP + H(+) [RHEA:40403]
  1-hexadecanoyl-2-(9Z-octadecenoyl)-sn-glycerol + ATP = 1-hexadecanoyl-2-(9Z-octadecenoyl)-sn-glycero-3-phosphate + ADP + H(+) [RHEA:43416]
  1,2-di-(5Z,8Z,11Z,14Z)-eicosatetraenoyl-sn-glycerol + ATP = 1,2-di-(5Z,8Z,11Z,14Z)-eicosatetraenoyl-sn-glycero-3-phosphate + ADP + H(+) [RHEA:40351]
  1-eicosanoyl-2-(5Z,8Z,11Z,14Z)-eicosatetraenoyl-sn-glycerol + ATP = 1-eicosanoyl-2-(5Z,8Z,11Z,14Z)-eicosatetraenoyl-sn-glycero-3-phosphate + ADP + H(+) [RHEA:40331]
  1-hexadecanoyl-2-(5Z,8Z,11Z,14Z-eicosatetraenoyl)-sn-glycerol + ATP = 1-hexadecanoyl-2-(5Z,8Z,11Z,14Z-eicosatetraenoyl)-sn-glycero-3-phosphate + ADP + H(+) [RHEA:40335]
  1,2-ditetradecanoyl-sn-glycerol + ATP = 1,2-ditetradecanoyl-sn-glycero-3-phosphate + ADP + H(+) [RHEA:43444]
  1-(9Z-octadecenoyl)-2-hexadecanoyl-sn-glycerol + ATP = 1-(9Z)-octadecenoyl-2-hexadecanoyl-sn-glycero-3-phosphate + ADP + H(+) [RHEA:43420]
  1-octadecanoyl-2-(9Z-octadecenoyl)-sn-glycerol + ATP = 1-octadecanoyl-2-(9Z-octadecenoyl)-sn-glycero-3-phosphate + ADP + H(+) [RHEA:43424]
  1-octadecanoyl-2-(4Z,7Z,10Z,13Z,16Z,19Z-docosahexaenoyl)-sn-glycerol + ATP = 1-octadecanoyl-2-(4Z,7Z,10Z,13Z,16Z,19Z-docosahexaenoyl)-sn-glycero-3-phosphate + ADP + H(+) [RHEA:40359]
Member: diacylglycerol kinase (ATP) (EC 2.7.1.107); alkylglycerol kinase (EC 2.7.1.93). Genes: LOC112221848 (A0A8C8GIE1)
  a 1,2-diacyl-sn-glycerol + ATP = a 1,2-diacyl-sn-glycero-3-phosphate + ADP + H(+) [RHEA:10272]
  1,2-di-(9Z-octadecenoyl)-sn-glycerol + ATP = 1,2-di-(9Z-octadecenoyl)-sn-glycero-3-phosphate + ADP + H(+) [RHEA:40327]
  1-octadecanoyl-2-(5Z,8Z,11Z,14Z-eicosatetraenoyl)-sn-glycerol + ATP = 1-octadecanoyl-2-(5Z,8Z,11Z,14Z-eicosatetraenoyl)-sn-glycero-3-phosphate + ADP + H(+) [RHEA:40323]
  1,2-didecanoyl-sn-glycerol + ATP = 1,2-didecanoyl-sn-glycero-3-phosphate + ADP + H(+) [RHEA:43428]
  1-O-hexadecyl-sn-glycerol + ATP = 1-O-hexadecyl-sn-glycero-3-phosphate + ADP + H(+) [RHEA:41672]
  1-O-hexadecyl-2-acetyl-sn-glycerol + ATP = 1-O-hexadecyl-2-acetyl-sn-glycero-3-phosphate + ADP + H(+) [RHEA:41676]
  1-O-alkyl-2-acyl-sn-glycerol + ATP = 1-O-alkyl-2-acyl-sn-glycero-3-phosphate + ADP + H(+) [RHEA:44072]
  a 1-O-alkyl-sn-glycerol + ATP = a 1-O-alkyl-sn-glycero-3-phosphate + ADP + H(+) [RHEA:16937]
  1-O-hexadecyl-2-(9Z-octadecenoyl)-sn-glycerol + ATP = 1-O-hexadecyl-2-(9Z-octadecenoyl)-sn-glycero-3-phosphate + ADP + H(+) [RHEA:40407]
  1-O-hexadecyl-2-(5Z,8Z,11Z,14Z-eicosatetraenoyl)-sn-glycerol + ATP = 1-O-hexadecyl-2-(5Z,8Z,11Z,14Z-eicosatetraenoyl)-sn-glycero-3-phosphate + ADP + H(+) [RHEA:40403]
  1-hexadecanoyl-2-(9Z-octadecenoyl)-sn-glycerol + ATP = 1-hexadecanoyl-2-(9Z-octadecenoyl)-sn-glycero-3-phosphate + ADP + H(+) [RHEA:43416]
  1,2-dihexadecanoyl-sn-glycerol + ATP = 1,2-dihexadecanoyl-sn-glycero-3-phosphate + ADP + H(+) [RHEA:63324]
  2-(9Z-octadecenoyl)-glycerol + ATP = 2-(9Z-octadecenoyl)-sn-glycero-3-phosphate + ADP + H(+) [RHEA:63328]
Member: diacylglycerol kinase (ATP) (EC 2.7.1.107); alkylglycerol kinase (EC 2.7.1.93). Genes: LOC112221848 (A0A8C8C8P5)
  a 1,2-diacyl-sn-glycerol + ATP = a 1,2-diacyl-sn-glycero-3-phosphate + ADP + H(+) [RHEA:10272]
  1,2-di-(9Z-octadecenoyl)-sn-glycerol + ATP = 1,2-di-(9Z-octadecenoyl)-sn-glycero-3-phosphate + ADP + H(+) [RHEA:40327]
  1-octadecanoyl-2-(5Z,8Z,11Z,14Z-eicosatetraenoyl)-sn-glycerol + ATP = 1-octadecanoyl-2-(5Z,8Z,11Z,14Z-eicosatetraenoyl)-sn-glycero-3-phosphate + ADP + H(+) [RHEA:40323]
  1,2-didecanoyl-sn-glycerol + ATP = 1,2-didecanoyl-sn-glycero-3-phosphate + ADP + H(+) [RHEA:43428]
  1-O-hexadecyl-2-acetyl-sn-glycerol + ATP = 1-O-hexadecyl-2-acetyl-sn-glycero-3-phosphate + ADP + H(+) [RHEA:41676]
  1-O-hexadecyl-sn-glycerol + ATP = 1-O-hexadecyl-sn-glycero-3-phosphate + ADP + H(+) [RHEA:41672]
  a 1-O-alkyl-sn-glycerol + ATP = a 1-O-alkyl-sn-glycero-3-phosphate + ADP + H(+) [RHEA:16937]
  1-O-alkyl-2-acyl-sn-glycerol + ATP = 1-O-alkyl-2-acyl-sn-glycero-3-phosphate + ADP + H(+) [RHEA:44072]
  1-O-hexadecyl-2-(9Z-octadecenoyl)-sn-glycerol + ATP = 1-O-hexadecyl-2-(9Z-octadecenoyl)-sn-glycero-3-phosphate + ADP + H(+) [RHEA:40407]
  1-O-hexadecyl-2-(5Z,8Z,11Z,14Z-eicosatetraenoyl)-sn-glycerol + ATP = 1-O-hexadecyl-2-(5Z,8Z,11Z,14Z-eicosatetraenoyl)-sn-glycero-3-phosphate + ADP + H(+) [RHEA:40403]
  1-hexadecanoyl-2-(9Z-octadecenoyl)-sn-glycerol + ATP = 1-hexadecanoyl-2-(9Z-octadecenoyl)-sn-glycero-3-phosphate + ADP + H(+) [RHEA:43416]
  1,2-dihexadecanoyl-sn-glycerol + ATP = 1,2-dihexadecanoyl-sn-glycero-3-phosphate + ADP + H(+) [RHEA:63324]
  2-(9Z-octadecenoyl)-glycerol + ATP = 2-(9Z-octadecenoyl)-sn-glycero-3-phosphate + ADP + H(+) [RHEA:63328]
Member: diacylglycerol kinase (ATP) (EC 2.7.1.107); alkylglycerol kinase (EC 2.7.1.93). Genes: LOC112216243 (A0A8C8CEQ2)
  a 1,2-diacyl-sn-glycerol + ATP = a 1,2-diacyl-sn-glycero-3-phosphate + ADP + H(+) [RHEA:10272]
  1,2-di-(9Z-octadecenoyl)-sn-glycerol + ATP = 1,2-di-(9Z-octadecenoyl)-sn-glycero-3-phosphate + ADP + H(+) [RHEA:40327]
  1-octadecanoyl-2-(5Z,8Z,11Z,14Z-eicosatetraenoyl)-sn-glycerol + ATP = 1-octadecanoyl-2-(5Z,8Z,11Z,14Z-eicosatetraenoyl)-sn-glycero-3-phosphate + ADP + H(+) [RHEA:40323]
  1,2-didecanoyl-sn-glycerol + ATP = 1,2-didecanoyl-sn-glycero-3-phosphate + ADP + H(+) [RHEA:43428]
  1-O-hexadecyl-2-acetyl-sn-glycerol + ATP = 1-O-hexadecyl-2-acetyl-sn-glycero-3-phosphate + ADP + H(+) [RHEA:41676]
  1-O-hexadecyl-sn-glycerol + ATP = 1-O-hexadecyl-sn-glycero-3-phosphate + ADP + H(+) [RHEA:41672]
  a 1-O-alkyl-sn-glycerol + ATP = a 1-O-alkyl-sn-glycero-3-phosphate + ADP + H(+) [RHEA:16937]
  1-O-alkyl-2-acyl-sn-glycerol + ATP = 1-O-alkyl-2-acyl-sn-glycero-3-phosphate + ADP + H(+) [RHEA:44072]
  1-O-hexadecyl-2-(9Z-octadecenoyl)-sn-glycerol + ATP = 1-O-hexadecyl-2-(9Z-octadecenoyl)-sn-glycero-3-phosphate + ADP + H(+) [RHEA:40407]
  1-O-hexadecyl-2-(5Z,8Z,11Z,14Z-eicosatetraenoyl)-sn-glycerol + ATP = 1-O-hexadecyl-2-(5Z,8Z,11Z,14Z-eicosatetraenoyl)-sn-glycero-3-phosphate + ADP + H(+) [RHEA:40403]
  1-hexadecanoyl-2-(9Z-octadecenoyl)-sn-glycerol + ATP = 1-hexadecanoyl-2-(9Z-octadecenoyl)-sn-glycero-3-phosphate + ADP + H(+) [RHEA:43416]
  2-(9Z-octadecenoyl)-glycerol + ATP = 2-(9Z-octadecenoyl)-sn-glycero-3-phosphate + ADP + H(+) [RHEA:63328]
  1,2-dihexadecanoyl-sn-glycerol + ATP = 1,2-dihexadecanoyl-sn-glycero-3-phosphate + ADP + H(+) [RHEA:63324]
Member: diacylglycerol kinase (ATP) (EC 2.7.1.107); alkylglycerol kinase (EC 2.7.1.93). Genes: LOC112249011 (A0A8C8G6X8)
  a 1,2-diacyl-sn-glycerol + ATP = a 1,2-diacyl-sn-glycero-3-phosphate + ADP + H(+) [RHEA:10272]
  1,2-di-(9Z-octadecenoyl)-sn-glycerol + ATP = 1,2-di-(9Z-octadecenoyl)-sn-glycero-3-phosphate + ADP + H(+) [RHEA:40327]
  1-octadecanoyl-2-(5Z,8Z,11Z,14Z-eicosatetraenoyl)-sn-glycerol + ATP = 1-octadecanoyl-2-(5Z,8Z,11Z,14Z-eicosatetraenoyl)-sn-glycero-3-phosphate + ADP + H(+) [RHEA:40323]
  1,2-didecanoyl-sn-glycerol + ATP = 1,2-didecanoyl-sn-glycero-3-phosphate + ADP + H(+) [RHEA:43428]
  1-O-hexadecyl-2-acetyl-sn-glycerol + ATP = 1-O-hexadecyl-2-acetyl-sn-glycero-3-phosphate + ADP + H(+) [RHEA:41676]
  1-O-hexadecyl-sn-glycerol + ATP = 1-O-hexadecyl-sn-glycero-3-phosphate + ADP + H(+) [RHEA:41672]
  1-O-alkyl-2-acyl-sn-glycerol + ATP = 1-O-alkyl-2-acyl-sn-glycero-3-phosphate + ADP + H(+) [RHEA:44072]
  a 1-O-alkyl-sn-glycerol + ATP = a 1-O-alkyl-sn-glycero-3-phosphate + ADP + H(+) [RHEA:16937]
  1-O-hexadecyl-2-(9Z-octadecenoyl)-sn-glycerol + ATP = 1-O-hexadecyl-2-(9Z-octadecenoyl)-sn-glycero-3-phosphate + ADP + H(+) [RHEA:40407]
  1-O-hexadecyl-2-(5Z,8Z,11Z,14Z-eicosatetraenoyl)-sn-glycerol + ATP = 1-O-hexadecyl-2-(5Z,8Z,11Z,14Z-eicosatetraenoyl)-sn-glycero-3-phosphate + ADP + H(+) [RHEA:40403]
  1-hexadecanoyl-2-(9Z-octadecenoyl)-sn-glycerol + ATP = 1-hexadecanoyl-2-(9Z-octadecenoyl)-sn-glycero-3-phosphate + ADP + H(+) [RHEA:43416]
  1-eicosanoyl-2-(5Z,8Z,11Z,14Z)-eicosatetraenoyl-sn-glycerol + ATP = 1-eicosanoyl-2-(5Z,8Z,11Z,14Z)-eicosatetraenoyl-sn-glycero-3-phosphate + ADP + H(+) [RHEA:40331]
  1,2-di-(5Z,8Z,11Z,14Z)-eicosatetraenoyl-sn-glycerol + ATP = 1,2-di-(5Z,8Z,11Z,14Z)-eicosatetraenoyl-sn-glycero-3-phosphate + ADP + H(+) [RHEA:40351]
  1-hexadecanoyl-2-(5Z,8Z,11Z,14Z-eicosatetraenoyl)-sn-glycerol + ATP = 1-hexadecanoyl-2-(5Z,8Z,11Z,14Z-eicosatetraenoyl)-sn-glycero-3-phosphate + ADP + H(+) [RHEA:40335]
  1-octadecanoyl-2-(9Z-octadecenoyl)-sn-glycerol + ATP = 1-octadecanoyl-2-(9Z-octadecenoyl)-sn-glycero-3-phosphate + ADP + H(+) [RHEA:43424]
  1-octadecanoyl-2-(4Z,7Z,10Z,13Z,16Z,19Z-docosahexaenoyl)-sn-glycerol + ATP = 1-octadecanoyl-2-(4Z,7Z,10Z,13Z,16Z,19Z-docosahexaenoyl)-sn-glycero-3-phosphate + ADP + H(+) [RHEA:40359]
  1,2-ditetradecanoyl-sn-glycerol + ATP = 1,2-ditetradecanoyl-sn-glycero-3-phosphate + ADP + H(+) [RHEA:43444]
  1-(9Z-octadecenoyl)-2-hexadecanoyl-sn-glycerol + ATP = 1-(9Z)-octadecenoyl-2-hexadecanoyl-sn-glycero-3-phosphate + ADP + H(+) [RHEA:43420]
Member: diacylglycerol kinase (ATP) (EC 2.7.1.107); alkylglycerol kinase (EC 2.7.1.93). Genes: LOC112264172 (A0A8C8JTC7)
  a 1,2-diacyl-sn-glycerol + ATP = a 1,2-diacyl-sn-glycero-3-phosphate + ADP + H(+) [RHEA:10272]
  1,2-di-(9Z-octadecenoyl)-sn-glycerol + ATP = 1,2-di-(9Z-octadecenoyl)-sn-glycero-3-phosphate + ADP + H(+) [RHEA:40327]
  1-octadecanoyl-2-(5Z,8Z,11Z,14Z-eicosatetraenoyl)-sn-glycerol + ATP = 1-octadecanoyl-2-(5Z,8Z,11Z,14Z-eicosatetraenoyl)-sn-glycero-3-phosphate + ADP + H(+) [RHEA:40323]
  1,2-didecanoyl-sn-glycerol + ATP = 1,2-didecanoyl-sn-glycero-3-phosphate + ADP + H(+) [RHEA:43428]
  1-O-hexadecyl-2-acetyl-sn-glycerol + ATP = 1-O-hexadecyl-2-acetyl-sn-glycero-3-phosphate + ADP + H(+) [RHEA:41676]
  1-O-alkyl-2-acyl-sn-glycerol + ATP = 1-O-alkyl-2-acyl-sn-glycero-3-phosphate + ADP + H(+) [RHEA:44072]
  1-O-hexadecyl-sn-glycerol + ATP = 1-O-hexadecyl-sn-glycero-3-phosphate + ADP + H(+) [RHEA:41672]
  a 1-O-alkyl-sn-glycerol + ATP = a 1-O-alkyl-sn-glycero-3-phosphate + ADP + H(+) [RHEA:16937]
  1-O-hexadecyl-2-(9Z-octadecenoyl)-sn-glycerol + ATP = 1-O-hexadecyl-2-(9Z-octadecenoyl)-sn-glycero-3-phosphate + ADP + H(+) [RHEA:40407]
  1-O-hexadecyl-2-(5Z,8Z,11Z,14Z-eicosatetraenoyl)-sn-glycerol + ATP = 1-O-hexadecyl-2-(5Z,8Z,11Z,14Z-eicosatetraenoyl)-sn-glycero-3-phosphate + ADP + H(+) [RHEA:40403]
  1-hexadecanoyl-2-(9Z-octadecenoyl)-sn-glycerol + ATP = 1-hexadecanoyl-2-(9Z-octadecenoyl)-sn-glycero-3-phosphate + ADP + H(+) [RHEA:43416]
  1,2-di-(5Z,8Z,11Z,14Z)-eicosatetraenoyl-sn-glycerol + ATP = 1,2-di-(5Z,8Z,11Z,14Z)-eicosatetraenoyl-sn-glycero-3-phosphate + ADP + H(+) [RHEA:40351]
  1-hexadecanoyl-2-(5Z,8Z,11Z,14Z-eicosatetraenoyl)-sn-glycerol + ATP = 1-hexadecanoyl-2-(5Z,8Z,11Z,14Z-eicosatetraenoyl)-sn-glycero-3-phosphate + ADP + H(+) [RHEA:40335]
  1-eicosanoyl-2-(5Z,8Z,11Z,14Z)-eicosatetraenoyl-sn-glycerol + ATP = 1-eicosanoyl-2-(5Z,8Z,11Z,14Z)-eicosatetraenoyl-sn-glycero-3-phosphate + ADP + H(+) [RHEA:40331]
  1-octadecanoyl-2-(9Z-octadecenoyl)-sn-glycerol + ATP = 1-octadecanoyl-2-(9Z-octadecenoyl)-sn-glycero-3-phosphate + ADP + H(+) [RHEA:43424]
  1-(9Z-octadecenoyl)-2-hexadecanoyl-sn-glycerol + ATP = 1-(9Z)-octadecenoyl-2-hexadecanoyl-sn-glycero-3-phosphate + ADP + H(+) [RHEA:43420]
  1,2-ditetradecanoyl-sn-glycerol + ATP = 1,2-ditetradecanoyl-sn-glycero-3-phosphate + ADP + H(+) [RHEA:43444]
  1-octadecanoyl-2-(4Z,7Z,10Z,13Z,16Z,19Z-docosahexaenoyl)-sn-glycerol + ATP = 1-octadecanoyl-2-(4Z,7Z,10Z,13Z,16Z,19Z-docosahexaenoyl)-sn-glycero-3-phosphate + ADP + H(+) [RHEA:40359]
Member: diacylglycerol kinase (ATP) (EC 2.7.1.107); alkylglycerol kinase (EC 2.7.1.93). Genes: LOC112264172 (A0A8C8GW00)
  a 1,2-diacyl-sn-glycerol + ATP = a 1,2-diacyl-sn-glycero-3-phosphate + ADP + H(+) [RHEA:10272]
  1,2-di-(9Z-octadecenoyl)-sn-glycerol + ATP = 1,2-di-(9Z-octadecenoyl)-sn-glycero-3-phosphate + ADP + H(+) [RHEA:40327]
  1-octadecanoyl-2-(5Z,8Z,11Z,14Z-eicosatetraenoyl)-sn-glycerol + ATP = 1-octadecanoyl-2-(5Z,8Z,11Z,14Z-eicosatetraenoyl)-sn-glycero-3-phosphate + ADP + H(+) [RHEA:40323]
  1,2-didecanoyl-sn-glycerol + ATP = 1,2-didecanoyl-sn-glycero-3-phosphate + ADP + H(+) [RHEA:43428]
  1-O-alkyl-2-acyl-sn-glycerol + ATP = 1-O-alkyl-2-acyl-sn-glycero-3-phosphate + ADP + H(+) [RHEA:44072]
  a 1-O-alkyl-sn-glycerol + ATP = a 1-O-alkyl-sn-glycero-3-phosphate + ADP + H(+) [RHEA:16937]
  1-O-hexadecyl-sn-glycerol + ATP = 1-O-hexadecyl-sn-glycero-3-phosphate + ADP + H(+) [RHEA:41672]
  1-O-hexadecyl-2-acetyl-sn-glycerol + ATP = 1-O-hexadecyl-2-acetyl-sn-glycero-3-phosphate + ADP + H(+) [RHEA:41676]
  1-O-hexadecyl-2-(5Z,8Z,11Z,14Z-eicosatetraenoyl)-sn-glycerol + ATP = 1-O-hexadecyl-2-(5Z,8Z,11Z,14Z-eicosatetraenoyl)-sn-glycero-3-phosphate + ADP + H(+) [RHEA:40403]
  1-hexadecanoyl-2-(9Z-octadecenoyl)-sn-glycerol + ATP = 1-hexadecanoyl-2-(9Z-octadecenoyl)-sn-glycero-3-phosphate + ADP + H(+) [RHEA:43416]
  1-O-hexadecyl-2-(9Z-octadecenoyl)-sn-glycerol + ATP = 1-O-hexadecyl-2-(9Z-octadecenoyl)-sn-glycero-3-phosphate + ADP + H(+) [RHEA:40407]
  1-eicosanoyl-2-(5Z,8Z,11Z,14Z)-eicosatetraenoyl-sn-glycerol + ATP = 1-eicosanoyl-2-(5Z,8Z,11Z,14Z)-eicosatetraenoyl-sn-glycero-3-phosphate + ADP + H(+) [RHEA:40331]
  1-hexadecanoyl-2-(5Z,8Z,11Z,14Z-eicosatetraenoyl)-sn-glycerol + ATP = 1-hexadecanoyl-2-(5Z,8Z,11Z,14Z-eicosatetraenoyl)-sn-glycero-3-phosphate + ADP + H(+) [RHEA:40335]
  1,2-di-(5Z,8Z,11Z,14Z)-eicosatetraenoyl-sn-glycerol + ATP = 1,2-di-(5Z,8Z,11Z,14Z)-eicosatetraenoyl-sn-glycero-3-phosphate + ADP + H(+) [RHEA:40351]
  1-octadecanoyl-2-(4Z,7Z,10Z,13Z,16Z,19Z-docosahexaenoyl)-sn-glycerol + ATP = 1-octadecanoyl-2-(4Z,7Z,10Z,13Z,16Z,19Z-docosahexaenoyl)-sn-glycero-3-phosphate + ADP + H(+) [RHEA:40359]
  1-octadecanoyl-2-(9Z-octadecenoyl)-sn-glycerol + ATP = 1-octadecanoyl-2-(9Z-octadecenoyl)-sn-glycero-3-phosphate + ADP + H(+) [RHEA:43424]
  1-(9Z-octadecenoyl)-2-hexadecanoyl-sn-glycerol + ATP = 1-(9Z)-octadecenoyl-2-hexadecanoyl-sn-glycero-3-phosphate + ADP + H(+) [RHEA:43420]
  1,2-ditetradecanoyl-sn-glycerol + ATP = 1,2-ditetradecanoyl-sn-glycero-3-phosphate + ADP + H(+) [RHEA:43444]
Member: diacylglycerol kinase (ATP) (EC 2.7.1.107); alkylglycerol kinase (EC 2.7.1.93). Genes: LOC112249011 (A0A8C8G6Y2)
  a 1,2-diacyl-sn-glycerol + ATP = a 1,2-diacyl-sn-glycero-3-phosphate + ADP + H(+) [RHEA:10272]
  1,2-di-(9Z-octadecenoyl)-sn-glycerol + ATP = 1,2-di-(9Z-octadecenoyl)-sn-glycero-3-phosphate + ADP + H(+) [RHEA:40327]
  1-octadecanoyl-2-(5Z,8Z,11Z,14Z-eicosatetraenoyl)-sn-glycerol + ATP = 1-octadecanoyl-2-(5Z,8Z,11Z,14Z-eicosatetraenoyl)-sn-glycero-3-phosphate + ADP + H(+) [RHEA:40323]
  1,2-didecanoyl-sn-glycerol + ATP = 1,2-didecanoyl-sn-glycero-3-phosphate + ADP + H(+) [RHEA:43428]
  1-O-alkyl-2-acyl-sn-glycerol + ATP = 1-O-alkyl-2-acyl-sn-glycero-3-phosphate + ADP + H(+) [RHEA:44072]
  a 1-O-alkyl-sn-glycerol + ATP = a 1-O-alkyl-sn-glycero-3-phosphate + ADP + H(+) [RHEA:16937]
  1-O-hexadecyl-2-acetyl-sn-glycerol + ATP = 1-O-hexadecyl-2-acetyl-sn-glycero-3-phosphate + ADP + H(+) [RHEA:41676]
  1-O-hexadecyl-sn-glycerol + ATP = 1-O-hexadecyl-sn-glycero-3-phosphate + ADP + H(+) [RHEA:41672]
  1-O-hexadecyl-2-(5Z,8Z,11Z,14Z-eicosatetraenoyl)-sn-glycerol + ATP = 1-O-hexadecyl-2-(5Z,8Z,11Z,14Z-eicosatetraenoyl)-sn-glycero-3-phosphate + ADP + H(+) [RHEA:40403]
  1-hexadecanoyl-2-(9Z-octadecenoyl)-sn-glycerol + ATP = 1-hexadecanoyl-2-(9Z-octadecenoyl)-sn-glycero-3-phosphate + ADP + H(+) [RHEA:43416]
  1-O-hexadecyl-2-(9Z-octadecenoyl)-sn-glycerol + ATP = 1-O-hexadecyl-2-(9Z-octadecenoyl)-sn-glycero-3-phosphate + ADP + H(+) [RHEA:40407]
  1-hexadecanoyl-2-(5Z,8Z,11Z,14Z-eicosatetraenoyl)-sn-glycerol + ATP = 1-hexadecanoyl-2-(5Z,8Z,11Z,14Z-eicosatetraenoyl)-sn-glycero-3-phosphate + ADP + H(+) [RHEA:40335]
  1-eicosanoyl-2-(5Z,8Z,11Z,14Z)-eicosatetraenoyl-sn-glycerol + ATP = 1-eicosanoyl-2-(5Z,8Z,11Z,14Z)-eicosatetraenoyl-sn-glycero-3-phosphate + ADP + H(+) [RHEA:40331]
  1,2-di-(5Z,8Z,11Z,14Z)-eicosatetraenoyl-sn-glycerol + ATP = 1,2-di-(5Z,8Z,11Z,14Z)-eicosatetraenoyl-sn-glycero-3-phosphate + ADP + H(+) [RHEA:40351]
  1-octadecanoyl-2-(4Z,7Z,10Z,13Z,16Z,19Z-docosahexaenoyl)-sn-glycerol + ATP = 1-octadecanoyl-2-(4Z,7Z,10Z,13Z,16Z,19Z-docosahexaenoyl)-sn-glycero-3-phosphate + ADP + H(+) [RHEA:40359]
  1-octadecanoyl-2-(9Z-octadecenoyl)-sn-glycerol + ATP = 1-octadecanoyl-2-(9Z-octadecenoyl)-sn-glycero-3-phosphate + ADP + H(+) [RHEA:43424]
  1,2-ditetradecanoyl-sn-glycerol + ATP = 1,2-ditetradecanoyl-sn-glycero-3-phosphate + ADP + H(+) [RHEA:43444]
  1-(9Z-octadecenoyl)-2-hexadecanoyl-sn-glycerol + ATP = 1-(9Z)-octadecenoyl-2-hexadecanoyl-sn-glycero-3-phosphate + ADP + H(+) [RHEA:43420]
